16S rRNA modification in Desulfosarcina alkanivorans PL12

Genome GCF_009688945.1 (Thermodesulfobacteriota); 11 of 16 orthologous groups present.

- RsmA, 16S rRNA A1518 and A1519 N6-dimethyltransferase RsmA/KsgA/DIM1 (COG0030; EC 2.1.1.182): DSCA_RS22120 (WP_155318507.1, 288 aa)
  adenosine(1518)/adenosine(1519) in 16S rRNA + 4 S-adenosyl-L-methionine = N(6)-dimethyladenosine(1518)/N(6)-dimethyladenosine(1519) in 16S rRNA + 4 S-adenosyl-L-homocysteine + 4 H(+)
- RsmB, 16S rRNA C967 or C1407 C5-methylase, RsmB/RsmF family (COG0144; EC 2.1.1.176): DSCA_RS06750 (WP_155315698.1, 458 aa)
  cytidine(967) in 16S rRNA + S-adenosyl-L-methionine = 5-methylcytidine(967) in 16S rRNA + S-adenosyl-L-homocysteine + H(+)
- RsmD, 16S rRNA G966 N2-methylase RsmD (COG0742; EC 2.1.1.171): DSCA_RS15135 (WP_179955323.1, 184 aa)
  guanosine(966) in 16S rRNA + S-adenosyl-L-methionine = N(2)-methylguanosine(966) in 16S rRNA + S-adenosyl-L-homocysteine + H(+)
- RsmE, 16S rRNA U1498 N3-methylase RsmE (COG1385; EC 2.1.1.193): DSCA_RS25430 (WP_155319116.1, 250 aa)
  uridine(1498) in 16S rRNA + S-adenosyl-L-methionine = N(3)-methyluridine(1498) in 16S rRNA + S-adenosyl-L-homocysteine + H(+)
- RsmG, 16S rRNA G527 N7-methylase RsmG (COG0357; EC 2.1.1.170): DSCA_RS00540 (WP_155314592.1, 239 aa), DSCA_RS19010 (WP_155317923.1, 469 aa)
  guanosine(527) in 16S rRNA + S-adenosyl-L-methionine = N(7)-methylguanosine(527) in 16S rRNA + S-adenosyl-L-homocysteine
- RmsH, 16S rRNA C1402 N4-methylase RsmH (COG0275; EC 2.1.1.199): DSCA_RS28450 (WP_231716306.1, 312 aa)
  cytidine(1402) in 16S rRNA + S-adenosyl-L-methionine = N(4)-methylcytidine(1402) in 16S rRNA + S-adenosyl-L-homocysteine + H(+)
- RsmI, 16S rRNA C1402 (ribose-2'-O) methylase RsmI (COG0313; EC 2.1.1.198): DSCA_RS28050 (WP_155319585.1, 297 aa)
  cytidine(1402) in 16S rRNA + S-adenosyl-L-methionine = 2'-O-methylcytidine(1402) in 16S rRNA + S-adenosyl-L-homocysteine + H(+)
- RimM, 16S rRNA maturation factor RimM (COG0806): DSCA_RS28020 (WP_155319579.1, 177 aa)
- RsuA, 16S rRNA U516 or 23S rRNA U2605 pseudouridylate synthase RsuA (COG1187; EC 5.4.99.19): DSCA_RS07180 (WP_231716409.1, 234 aa)
  uridine(516) in 16S rRNA = pseudouridine(516) in 16S rRNA
- YbeY, 16S rRNA maturation RNase YbeY (COG0319): DSCA_RS07345 (WP_231716513.1, 123 aa)
- RlmE, 16S rRNA U1369 methylase RlmE/FtsJ (COG0293): DSCA_RS13710 (WP_155316961.1, 200 aa)
Not found in this genome: RsmC (COG2813), IMP4 (COG2136), Nop10 (COG2260), Tsr3 (COG2042), GAR1 (COG3277)
